Gut microbiome atlas model msp_0094: Selenocompound metabolism
Organism: unclassified Roseburia (metagenomic species pangenome msp_0094)
7 reactions.
The model file names no subsystems; reactions are grouped by the subsystem or pathway that their identifiers have in BiGG, VMH, KEGG or MetaCyc, so a group may be only a fragment of its pathway.

1. Selenomethionine methanethiol-lyase (deaminating), EC 4.4.1.11
   H2O + Selenomethionine <-> NH3 + 2-Oxobutyrate + Methaneselenol  (cytosol)

2. ATP:sulfate adenylyltransferase, EC 2.7.7.4
   ATP + Selenate <-> PPi + Adenylylselenate  (cytosol)

3. O-Succinyl-L-homoserine succinate-lyase (adding cysteine), EC 2.5.1.48
   Selenocysteine + O-Succinylhomoserine <-> Succinate + H+ + Selenocystathionine  (cytosol)

4. Selenocystathionine L-homocysteine-lyase (deaminating), EC 4.4.1.8
   H2O + Selenocystathionine -> NH3 + Pyruvate + Selenohomocysteine  (cytosol)

5. O-Phosphorylhomoserine succinate-lyase (adding cysteine), EC 2.5.1.48
   Selenocysteine + O-Phosphorylhomoserine <-> Phosphate + H+ + Selenocystathionine  (cytosol)

6. Hydrogen selenide:NADP+ oxidoreductase, EC 1.8.1.-
   3 NADPH + 3 H+ + Selenite -> 3 H2O + 3 NADP + Selenide  (cytosol)

7. ATP:selenide, water phosphotransferase, EC 2.7.9.3
   H2O + ATP + Selenide <-> Phosphate + AMP + 2 H+ + Selenophosphate  (cytosol)